Adenosylcobalamin biosynthesis in Sphingomonas trueperi

Class: Cofactor biosynthesis. Proteins placed by automatic annotation (unreviewed entries).

Sub-pathway: cob(II)yrinate a,c-diamide from sirohydrochlorin (anaerobic route)
Step 10 of 10: cobyrinate a,c-diamide synthase (glutamine-hydrolyzing) (EC 6.3.5.11). Genes: cbiA (GGR89_004003, A0A7X5Y2W6)
  cob(II)yrinate + 2 L-glutamine + 2 ATP + 2 H2O = cob(II)yrinate a,c diamide + 2 L-glutamate + 2 ADP + 2 phosphate + 2 H(+) [RHEA:26289]

Sub-pathway: adenosylcobalamin from cob(II)yrinate a,c-diamide
Step 2 of 7: corrinoid adenosyltransferase (EC 2.5.1.17). Genes: GGR89_003488 (A0A7X5Y1Y0), GGR89_004005 (A0A7X6BES6)
  2 cob(II)alamin + reduced [electron-transfer flavoprotein] + 2 ATP = 2 adenosylcob(III)alamin + 2 triphosphate + oxidized [electron-transfer flavoprotein] + 3 H(+) [RHEA:28671]
  2 cob(II)yrinate a,c diamide + reduced [electron-transfer flavoprotein] + 2 ATP = 2 adenosylcob(III)yrinate a,c-diamide + 2 triphosphate + oxidized [electron-transfer flavoprotein] + 3 H(+) [RHEA:11528]
Step 5 of 7: adenosylcobinamide-phosphate guanylyltransferase (EC 2.7.7.62); adenosylcobinamide kinase (EC 2.7.1.156). Genes: GGR89_001848 (A0A7X5Y154)
  adenosylcob(III)inamide phosphate + GTP + H(+) = adenosylcob(III)inamide-GDP + diphosphate [RHEA:22712]
  adenosylcob(III)inamide + ATP = adenosylcob(III)inamide phosphate + ADP + H(+) [RHEA:15769]
  adenosylcob(III)inamide + GTP = adenosylcob(III)inamide phosphate + GDP + H(+) [RHEA:15765]
Step 7 of 7: adenosylcobinamide-GDP ribazoletransferase (EC 2.7.8.26). Genes: cobS (GGR89_001844, A0A7X6BDB4)
  alpha-ribazole + adenosylcob(III)inamide-GDP = adenosylcob(III)alamin + GMP + H(+) [RHEA:16049]
  alpha-ribazole 5'-phosphate + adenosylcob(III)inamide-GDP = adenosylcob(III)alamin 5'-phosphate + GMP + H(+) [RHEA:23560]

Not placed at a step:
Other members. Genes: cobQ (GGR89_001847, A0A7X5Y0J2), GGR89_003999 (A0A7X5Y213), GGR89_003997 (A0A7X5Y216), GGR89_003998 (A0A7X5Y225), GGR89_004000 (A0A7X5Y2Y2), GGR89_004002 (A0A7X5Y379), GGR89_003996 (A0A7X5Y553), cobD (GGR89_001846, A0A7X6BBZ9)
